# Cell cycle organisation > DNA replication > preinitiation > MCM replicative DNA helicase complex > component MCM3

Organism: Acer truncatum
Source: MapMan bin assignment (PLAZA 5.0)

Genes assigned to this bin (1):
- Atru.chr10.1316

Identifier: 13.2.1.2.2
Parent bin: Cell cycle organisation > DNA replication > preinitiation > MCM replicative DNA helicase complex
